Isoleucine, leucine, valine biosynthesis in Thermoleophilum album YS-3

Genome GCF_028867705.1 (Actinomycetota); 9 of 11 orthologous groups present.

- IlvB, Acetolactate synthase large subunit (COG0028; EC 2.2.1.6): JDY09_RS01620 (WP_274717206.1, 557 aa), JDY09_RS04400 (WP_274717841.1, 560 aa), JDY09_RS07205 (WP_274716253.1, 555 aa)
- IlvH, Acetolactate synthase small subunit (COG0440; EC 2.2.1.6): JDY09_RS04405 (WP_274717843.1, 185 aa)
- IlvC, Ketol-acid reductoisomerase (COG0059; EC 1.1.1.86): JDY09_RS04440 (WP_274717852.1, 333 aa)
- IlvD, Dihydroxyacid dehydratase (COG0129; EC 4.2.1.9): JDY09_RS04105 (WP_274717785.1, 562 aa)
- LeuA, Isopropylmalate synthase (COG0119; EC 2.3.3.13): JDY09_RS03430 (WP_274717635.1, 314 aa), JDY09_RS04460 (WP_274717858.1, 534 aa), JDY09_RS04510 (WP_274717869.1, 540 aa)
- LeuC, 3-isopropylmalate dehydratase large subunit (COG0065; EC 4.2.1.33): JDY09_RS04485 (WP_274717864.1, 452 aa)
- LeuD, 3-isopropylmalate dehydratase small subunit (COG0066; EC 4.2.1.33): JDY09_RS04490 (WP_274717865.1, 187 aa)
- IlvE, Branched-chain amino acid aminotransferase (COG0115; EC 2.6.1.42): JDY09_RS04505 (WP_274717868.1, 309 aa), JDY09_RS09755 (WP_274716738.1, 271 aa)
- AspB, Alanine aminotransferase (COG0436; EC 2.6.1.2): JDY09_RS05120 (WP_274715854.1, 387 aa)
Not found in this genome: IlvA (COG1171), TyrB (COG1448)
